Lysine degradation - Frankia alni
KEGG pathway fal00310
Organism: Frankia alni (Prokaryotes > Bacteria > Actinomycetota > Frankia)
Derived from the reference map by orthology, which does not show that the pathway is active here.
Class: Metabolism > Amino acid metabolism

[Reactions]
5-Aminopentanoate <=> 5-Oxopentanoate. 5-Aminopentanoate + 2-Oxoglutarate <=> 5-Oxopentanoate + L-Glutamate (R02274, EC 2.6.1.48). Catalysed by 4-aminobutyrate aminotransferase / (S)-3-amino-2-methylpropionate transaminase / 5-aminovalerate transaminase: gabT (FRAAL6081).
5-Oxopentanoate <=> Glutarate. 5-Oxopentanoate + NAD+ + H2O <=> Glutarate + NADH + H+ (R02401, EC 1.2.1.20). Catalysed by succinate-semialdehyde dehydrogenase / glutarate-semialdehyde dehydrogenase: gabD (FRAAL6362).
(S)-2-Hydroxyglutarate => 2-Oxoglutarate. (S)-2-Hydroxyglutarate + Quinone <=> 2-Oxoglutarate + Hydroquinone (R12217, EC 1.1.5.13). Catalysed by (S)-2-hydroxyglutarate dehydrogenase: Conserved hypothetical protein (FRAAL3119), putative enzyme (FRAAL4528).
Acetoacetyl-CoA => Acetyl-CoA. 2 Acetyl-CoA <=> CoA + Acetoacetyl-CoA (R00238, EC 2.3.1.9). Catalysed by acetyl-CoA C-acetyltransferase: FRAAL2509, FRAAL2618, FRAAL3092, FRAAL3517, FRAAL3973, FRAAL4765, atoB (FRAAL5910), FRAAL6774.
Enzyme N6-(dihydrolipoyl)lysine => Enzyme N6-(lipoyl)lysine. Enzyme N6-(dihydrolipoyl)lysine + NAD+ <=> Enzyme N6-(lipoyl)lysine + NADH + H+ (R07618, EC 1.8.1.4). Catalysed by dihydrolipoyl dehydrogenase: lpd (FRAAL3607), lpdA (FRAAL5151).
4-Trimethylammoniobutanal => 4-Trimethylammoniobutanoate. 4-Trimethylammoniobutanal + NAD+ + H2O <=> 4-Trimethylammoniobutanoate + NADH + H+ (R03283, EC 1.2.1.3). Catalysed by aldehyde dehydrogenase (NAD+): FRAAL0315, FRAAL1388, FRAAL2632, FRAAL2896, aldH (FRAAL3375), FRAAL3552, FRAAL4114, FRAAL4196, FRAAL4757, FRAAL5273.
